Membrane Lipid Metabolism in Neiella marina J221
Subsystem of EMBL GEMs Neiella marina J221, a genome-scale metabolic model of Neiella marina J221. It holds 56 reactions and 26 genes.
The model file names no subsystems; reactions are grouped by the subsystem or pathway that their identifiers have in BiGG, VMH, KEGG or MetaCyc, so a group may be only a fragment of its pathway.

- Butanoyl-CoA + FAD <-> Crotonoyl-CoA + FADH2 in the cytosol. Acyl-CoA dehydrogenase (butanoyl-CoA) (EC 1.3.99.3), encoded by WP_087504732.1 or WP_087506193.1.
- (S)-3-Hydroxybutanoyl-CoA <-> Crotonoyl-CoA + H2O in the cytosol. 3-hydroxyacyl-CoA dehydratase (3-hydroxybutanoyl-CoA) (EC 4.2.1.55), encoded by WP_087505930.1 or WP_087506348.1 or WP_087507493.1.
- FAD + Hexanoyl-CoA (n-C6:0CoA) <-> FADH2 + Trans-Hex-2-enoyl-CoA in the cytosol. Acyl-CoA dehydrogenase (hexanoyl-CoA) (EC 1.3.99.3), encoded by WP_087504732.1 or WP_087506193.1.
- (S)-3-Hydroxyhexanoyl-CoA <-> H2O + Trans-Hex-2-enoyl-CoA in the cytosol. 3-hydroxyacyl-CoA dehydratase (3-hydroxyhexanoyl-CoA) (EC 4.2.1.74), encoded by WP_087505930.1 or WP_087506348.1 or WP_087507067.1 or WP_087507493.1.
- FAD + Octanoyl-CoA (n-C8:0CoA) <-> FADH2 + Trans-Oct-2-enoyl-CoA in the cytosol. Acyl-CoA dehydrogenase (octanoyl-CoA) (EC 1.3.99.3), encoded by WP_087504732.1 or WP_087506193.1.
- (S)-3-Hydroxyoctanoyl-CoA <-> H2O + Trans-Oct-2-enoyl-CoA in the cytosol. 3-hydroxyacyl-CoA dehydratase (3-hydroxyoctanoyl-CoA) (EC 4.2.1.74), encoded by WP_087505930.1 or WP_087506348.1 or WP_087507067.1 or WP_087507493.1.
- Dodecanoyl-CoA (n-C12:0CoA) + FAD -> Trans-Dodec-2-enoyl-CoA + FADH2 in the cytosol. Acyl-CoA dehydrogenase (dodecanoyl-CoA) (EC 1.3.99.3), encoded by WP_087504732.1 or WP_087506193.1.
- (S)-3-Hydroxydodecanoyl-CoA <-> Trans-Dodec-2-enoyl-CoA + H2O in the cytosol. 3-hydroxyacyl-CoA dehydratase (3-hydroxydodecanoyl-CoA) (EC 4.2.1.74), encoded by WP_087505930.1 or WP_087506348.1 or WP_087507493.1.
- FAD + Tetradecanoyl-CoA (n-C14:0CoA) <-> FADH2 + Trans-Tetradec-2-enoyl-CoA in the cytosol. Acyl-CoA dehydrogenase (tetradecanoyl-CoA) (EC 1.3.99.3), encoded by WP_087504732.1 or WP_087506193.1.
- Tetradecenoyl-CoA (n-C14:1CoA) <-> Trans-Tetradec-2-enoyl-CoA in the cytosol. 3-cis-2-trans-enoyl-CoA isomerase (EC 5.3.3.8), encoded by WP_087504891.1 or WP_087506348.1 or WP_087507493.1.
- (S)-3-Hydroxytetradecanoyl-CoA <-> H2O + Trans-Tetradec-2-enoyl-CoA in the cytosol. 3-hydroxyacyl-CoA dehydratase (3-hydroxytetradecanoyl-CoA) (EC 4.2.1.74), encoded by WP_087505930.1 or WP_087506348.1 or WP_087507067.1 or WP_087507493.1.
- FAD + Stearoyl-CoA (n-C18:0CoA) <-> FADH2 + Trans-Octadec-2-enoyl-CoA in the cytosol. Acyl-CoA dehydrogenase (octadecanoyl-CoA), encoded by WP_087506193.1.
- Octadecenoyl-CoA (n-C18:1CoA) <-> Trans-Octadec-2-enoyl-CoA in the cytosol. 3-cis-2-trans-enoyl-CoA isomerase (EC 5.3.3.8), encoded by WP_087504891.1 or WP_087506348.1 or WP_087507493.1.
- (S)-3-Hydroxyoctadecanoyl-CoA <-> H2O + Trans-Octadec-2-enoyl-CoA in the cytosol. 3-hydroxyacyl-CoA dehydratase (3-hydroxyoctadecanoyl-CoA) (EC 4.2.1.134), encoded by WP_087505930.1 or WP_087506348.1 or WP_087507493.1.
- Hexadecenoyl-CoA (n-C16:1CoA) <-> Trans-Hexadec-2-enoyl-CoA in the cytosol. 3-cis-2-trans-enoyl-CoA isomerase (EC 5.3.3.8), encoded by WP_087504891.1 or WP_087506348.1 or WP_087507493.1.
- FAD + Palmitoyl-CoA (n-C16:0CoA) <-> FADH2 + Trans-Hexadec-2-enoyl-CoA in the cytosol. Acyl-CoA dehydrogenase (hexadecanoyl-CoA) (EC 1.3.99.3), encoded by WP_087504732.1 or WP_087506193.1.
- (S)-3-Hydroxyhexadecanoyl-CoA <-> H2O + Trans-Hexadec-2-enoyl-CoA in the cytosol. 3-hydroxyacyl-CoA dehydratase (3-hydroxyhexadecanoyl-CoA) (EC 4.2.1.74), encoded by WP_087505930.1 or WP_087506348.1 or WP_087507067.1 or WP_087507493.1.
- 2 Acetyl-CoA <-> Acetoacetyl-CoA + CoA in the cytosol. Acetyl-CoA C-acetyltransferase (EC 2.3.1.9), encoded by WP_087505912.1 or WP_087507509.1.
- Acetoacetyl-CoA + H+ + NADH <-> (S)-3-Hydroxybutanoyl-CoA + NAD+ in the cytosol. 3-hydroxyacyl-CoA dehydrogenase (acetoacetyl-CoA) (EC 1.1.1.35), encoded by WP_087505930.1 or WP_087507493.1.
- (S)-3-Hydroxybutanoyl-CoA + NAD+ -> Acetoacetyl-CoA + H+ + NADH in the cytosol. 3-hydroxyacyl-CoA dehydrogenase (acetoacetyl-CoA) (EC 1.1.1.35), encoded by WP_087504891.1 or WP_087505359.1 or WP_087505930.1 or WP_087507493.1.
- Acetoacetyl-CoA + CoA -> 2 Acetyl-CoA in the cytosol. 3-ketoacyl-CoA thiolase (EC 2.3.1.9), encoded by WP_087505912.1 or WP_087507509.1.
- Acetyl-CoA + Butanoyl-CoA <-> 3-Oxohexanoyl-CoA + CoA in the cytosol. Acetyl-CoA C-acyltransferase (butanoyl-CoA) (r) (EC 2.3.1.9), encoded by WP_087505912.1 or WP_087507509.1.
- 3-Oxohexanoyl-CoA + H+ + NADH <-> (S)-3-Hydroxyhexanoyl-CoA + NAD+ in the cytosol. 3-hydroxyacyl-CoA dehydrogenase (3-oxohexanoyl-CoA) (EC 1.1.1.35), encoded by WP_087505930.1 or WP_087507493.1.
- (S)-3-Hydroxyhexanoyl-CoA + NAD+ -> 3-Oxohexanoyl-CoA + H+ + NADH in the cytosol. 3-hydroxyacyl-CoA dehydrogenase (3-oxohexanoyl-CoA) (EC 1.1.1.35), encoded by WP_087504891.1 or WP_087505359.1 or WP_087505930.1 or WP_087507493.1.
- Acetyl-CoA + Hexanoyl-CoA (n-C6:0CoA) <-> 3-Oxooctanoyl-CoA + CoA in the cytosol. Acetyl-CoA C-acyltransferase (hexanoyl-CoA) (r) (EC 2.3.1.9), encoded by WP_087505912.1 or WP_087507509.1.
- 3-Oxooctanoyl-CoA + H+ + NADH <-> (S)-3-Hydroxyoctanoyl-CoA + NAD+ in the cytosol. 3-hydroxyacyl-CoA dehydrogenase (3-oxooctanoyl-CoA) (EC 1.1.1.35), encoded by WP_087505930.1 or WP_087507493.1.
- (S)-3-Hydroxyoctanoyl-CoA + NAD+ -> 3-Oxooctanoyl-CoA + H+ + NADH in the cytosol. 3-hydroxyacyl-CoA dehydrogenase (3-oxooctanoyl-CoA) (EC 1.1.1.35), encoded by WP_087504891.1 or WP_087505359.1 or WP_087505930.1 or WP_087507493.1.
- Acetyl-CoA + Octanoyl-CoA (n-C8:0CoA) <-> 3-Oxodecanoyl-CoA + CoA in the cytosol. Acetyl-CoA C-acyltransferase (octanoyl-CoA) (r) (EC 2.3.1.9), encoded by WP_087505912.1 or WP_087507509.1.
- 3-Oxodecanoyl-CoA + H+ + NADH <-> (S)-3-Hydroxydecanoyl-CoA + NAD+ in the cytosol. 3-hydroxyacyl-CoA dehydrogenase (3-oxodecanoyl-CoA) (EC 1.1.1.35), encoded by WP_087505930.1 or WP_087507493.1.
- (S)-3-Hydroxydecanoyl-CoA <-> Trans-Dec-2-enoyl-CoA + H2O in the cytosol. 3-hydroxyacyl-CoA dehydratase (3-hydroxydecanoyl-CoA) (EC 4.2.1.74), encoded by WP_087505930.1 or WP_087506348.1 or WP_087507067.1 or WP_087507493.1.
- Decanoyl-CoA (n-C10:0CoA) + FAD <-> Trans-Dec-2-enoyl-CoA + FADH2 in the cytosol. Acyl-CoA dehydrogenase (decanoyl-CoA) (EC 1.3.99.3), encoded by WP_087504732.1 or WP_087506193.1.
- (S)-3-Hydroxydecanoyl-CoA + NAD+ -> 3-Oxodecanoyl-CoA + H+ + NADH in the cytosol. 3-hydroxyacyl-CoA dehydrogenase (3-oxodecanoyl-CoA) (EC 1.1.1.35), encoded by WP_087504891.1 or WP_087505359.1 or WP_087505930.1 or WP_087507493.1.
- Acetyl-CoA + Dodecanoyl-CoA (n-C12:0CoA) <-> 3-Oxotetradecanoyl-CoA + CoA in the cytosol. Acetyl-CoA C-acyltransferase (dodecanoyl-CoA) (r) (EC 2.3.1.9), encoded by WP_087505912.1 or WP_087507509.1.
- 3-Oxotetradecanoyl-CoA + H+ + NADH <-> (S)-3-Hydroxytetradecanoyl-CoA + NAD+ in the cytosol. 3-hydroxyacyl-CoA dehydrogenase (3-oxotetradecanoyl-CoA) (EC 1.1.1.35), encoded by WP_087505930.1 or WP_087507493.1.
- (S)-3-Hydroxytetradecanoyl-CoA + NAD+ -> 3-Oxotetradecanoyl-CoA + H+ + NADH in the cytosol. 3-hydroxyacyl-CoA dehydrogenase (3-oxotetradecanoyl-CoA) (EC 1.1.1.35), encoded by WP_087504891.1 or WP_087505359.1 or WP_087505930.1 or WP_087507493.1.
- Acetyl-CoA + Tetradecanoyl-CoA (n-C14:0CoA) <-> 3-Oxohexadecanoyl-CoA + CoA in the cytosol. Acetyl-CoA C-acyltransferase (tetradecanoyl-CoA) (r) (EC 2.3.1.9), encoded by WP_087505912.1 or WP_087507509.1.
- 3-Oxohexadecanoyl-CoA + H+ + NADH <-> (S)-3-Hydroxyhexadecanoyl-CoA + NAD+ in the cytosol. 3-hydroxyacyl-CoA dehydrogenase (3-oxohexadecanoyl-CoA) (EC 1.1.1.35), encoded by WP_087505930.1 or WP_087507493.1.
- (S)-3-Hydroxyhexadecanoyl-CoA + NAD+ -> 3-Oxohexadecanoyl-CoA + H+ + NADH in the cytosol. 3-hydroxyacyl-CoA dehydrogenase (3-oxohexadecanoyl-CoA) (EC 1.1.1.35), encoded by WP_087504891.1 or WP_087505359.1 or WP_087505930.1 or WP_087507493.1.
- 3-Oxooctadecanoyl-CoA + CoA <-> Acetyl-CoA + Palmitoyl-CoA (n-C16:0CoA) in the cytosol. Acetyl-CoA acyltransferase (hexadecanoyl-CoA), (r), encoded by WP_087505912.1 or WP_087507509.1.
- Acetyl-CoA + ATP + Bicarbonate -> ADP + H+ + Malonyl-CoA + Phosphate in the cytosol. Acetyl-CoA carboxylase (EC 6.4.1.2), encoded by WP_087504070.1 and WP_087504071.1 and WP_087505984.1 and WP_087506373.1.
- Acyl carrier protein + Malonyl-CoA <-> CoA + Malonyl-[acyl-carrier protein] in the cytosol. Malonyl-CoA-ACP transacylase (EC 2.3.1.86), encoded by WP_087507191.1 or (WP_087507191.1 and WP_087507193.1).
- Acetoacetyl-ACP + 20 H+ + 6 Malonyl-[acyl-carrier protein] + 14 NADPH -> 6 Acyl carrier protein + 6 CO2 + 7 H2O + 14 NADP+ + Palmitoyl-ACP (n-C16:0ACP) in the cytosol. Fatty acid biosynthesis (n-C16:0), no gene assigned.
- Acyl carrier protein + Acetyl-CoA <-> Acetyl-ACP + CoA in the cytosol. Acetyl-CoA ACP transacylase (EC 2.3.1.86), encoded by WP_087504499.1 or WP_087505979.1 or WP_087507190.1 or (WP_087507190.1 and WP_087507193.1).
- Acetyl-ACP + H+ + Malonyl-[acyl-carrier protein] -> Acyl carrier protein + Acetoacetyl-ACP + CO2 in the cytosol. Beta-ketoacyl-ACP synthase (EC 2.3.1.86), encoded by WP_087504499.1 or WP_087505979.1 or WP_087507194.1.
- Glycerol 3-phosphate + 0.14 Cis-hexadec-9-enoyl-[acyl-carrier protein] (n-C16:1) + 0.04 Myristoyl-ACP (n-C14:0ACP) + Cis-octadec-11-enoyl-[acyl-carrier protein] (n-C18:1) + 0.72 Palmitoyl-ACP (n-C16:0ACP) + 0.1 Cis-tetradec-7-enoyl-[acyl-carrier protein] (n-C14:1) -> 2 Acyl carrier protein + 0.02 Phosphatidate (E.coli) in the cytosol. Phosphatidic acid synthase (Ecoli), encoded by WP_087506089.1 and WP_087507425.1.
- CTP + H+ + 0.02 Phosphatidate (E.coli) <-> Diphosphate + 0.02 CDPdiacylglycerol (E coli) in the cytosol. CDP-Diacylglycerol synthetase (Ecoli), encoded by WP_087506383.1.
- Glycerol 3-phosphate + 0.02 CDPdiacylglycerol (E coli) <-> CMP + H+ + 0.02 Phosphatidylglycerophosphate (Ecoli) in the cytosol. Phosphatidylglycerol synthase (Ecoli), encoded by WP_087505283.1.
- H2O + 0.02 Phosphatidylglycerophosphate (Ecoli) -> Phosphate + 0.02 Phosphatidylglycerol (Ecoli) in the cytosol. Phosphatidylglycerol phosphate phosphatase (Ecoli) (EC 3.1.3.27), encoded by WP_087504992.1.
- Acetyl-CoA + H+ + Malonyl-[acyl-carrier protein] -> Acetoacetyl-ACP + CO2 + CoA in the cytosol. Beta-ketoacyl-ACP synthase (2) (EC 2.3.1.180), encoded by WP_087504499.1 or WP_087507190.1.
- Dodecanoyl-ACP (n-C12:0ACP) + 2 H+ + Malonyl-[acyl-carrier protein] + NADPH -> (R)-3-Hydroxytetradecanoyl-[acyl-carrier protein] + Acyl carrier protein + CO2 + NADP+ in the cytosol. 3-hydroxy-myristoyl-ACP synthesis, encoded by (WP_087505979.1 and WP_087507192.1) or (WP_087507192.1 and WP_087507194.1).
- H+ + Malonyl-[acyl-carrier protein] -> Acetyl-ACP + CO2 in the cytosol. Malonyl-ACP decarboxylase (EC 4.1.1.87), encoded by WP_087504499.1 or WP_087505979.1.
- 3-Oxododecanoyl-CoA + CoA -> Acetyl-CoA + Decanoyl-CoA (n-C10:0CoA) in the cytosol. Acetyl-CoA C-acyltransferase (decanoyl-CoA) (r) (EC 2.3.1.9), encoded by WP_087505912.1 or WP_087507509.1.
- 3-Oxododecanoyl-CoA + H+ + NADH <-> (S)-3-Hydroxydodecanoyl-CoA + NAD+ in the cytosol. 3-hydroxyacyl-CoA dehydrogenase (3-oxododecanoyl-CoA) (EC 1.1.1.35), encoded by WP_087505930.1 or WP_087507493.1.
- (S)-3-Hydroxydodecanoyl-CoA + NAD+ -> 3-Oxododecanoyl-CoA + H+ + NADH in the cytosol. 3-hydroxyacyl-CoA dehydrogenase (3-oxododecanoyl-CoA) (EC 1.1.1.35), encoded by WP_087504891.1 or WP_087505359.1 or WP_087505930.1 or WP_087507493.1.
- 3-Oxooctadecanoyl-CoA + H+ + NADH <-> (S)-3-Hydroxyoctadecanoyl-CoA + NAD+ in the cytosol. 3-hydroxyacyl-CoA dehydrogenase (3-oxooctadecanoyl-CoA), peroxisomal (EC 1.1.1.35), encoded by WP_087505930.1 or WP_087507493.1.
- (S)-3-Hydroxyoctadecanoyl-CoA + NAD+ -> 3-Oxooctadecanoyl-CoA + H+ + NADH in the cytosol. 3-hydroxyacyl-CoA dehydrogenase (3-oxooctadecanoyl-CoA) (EC 1.1.1.35), encoded by WP_087504891.1 or WP_087505930.1 or WP_087507493.1.

Genes: WP_087505912.1, WP_087507509.1, WP_087504070.1, WP_087504071.1, WP_087505984.1, WP_087506373.1, WP_087504732.1, WP_087506193.1, WP_087504499.1, WP_087505979.1, WP_087507190.1, WP_087507193.1, WP_087504891.1, WP_087506348.1, WP_087507493.1, WP_087506383.1, WP_087505930.1, WP_087507067.1, WP_087505359.1, WP_087507194.1, WP_087507192.1, WP_087507191.1, WP_087506089.1, WP_087507425.1, WP_087504992.1, WP_087505283.1